Pathway: Lipoic acid metabolism - Daphnia magna (water flea)
KEGG pathway dmk00785
Organism: Daphnia magna (water flea) (Eukaryotes > Animals > other Arthropods > Crustaceans)
Genes are placed on KEGG's reference pathway by orthology. The organism may not use every step.
Class: Metabolism > Metabolism of cofactors and vitamins

Pyruvate oxidation, pyruvate => acetyl-CoA (module M00307, complete in this genome)
(1) Pyruvate + Thiamin diphosphate => 2-(alpha-Hydroxyethyl)thiamine diphosphate. Pyruvate + Thiamin diphosphate <=> 2-(alpha-Hydroxyethyl)thiamine diphosphate + CO2 (R00014, EC 1.2.4.1). Catalysed by pyruvate dehydrogenase E1 component subunit alpha: 116921652; pyruvate dehydrogenase E1 component subunit beta: Pdhb (116922091).
(2) 2-(alpha-Hydroxyethyl)thiamine diphosphate + Enzyme N6-(lipoyl)lysine <=> [Dihydrolipoyllysine-residue acetyltransferase] S-acetyldihydrolipoyllysine + Thiamin diphosphate (R03270, EC 1.2.4.1). Catalysed by pyruvate dehydrogenase E1 component subunit alpha: 116921652; pyruvate dehydrogenase E1 component subunit beta: Pdhb.
(3) [Dihydrolipoyllysine-residue acetyltransferase] S-acetyldihydrolipoyllysine => Acetyl-CoA + Enzyme N6-(dihydrolipoyl)lysine. Acetyl-CoA + Enzyme N6-(dihydrolipoyl)lysine <=> CoA + [Dihydrolipoyllysine-residue acetyltransferase] S-acetyldihydrolipoyllysine (R02569, EC 2.3.1.12). Catalysed by pyruvate dehydrogenase E2 component (dihydrolipoyllysine-residue acetyltransferase): muc (116916296).
* Alternative to steps 1-3: Pyruvate => Acetyl-CoA. Pyruvate + CoA + NAD+ <=> Acetyl-CoA + CO2 + NADH + H+ (R00209, EC 1.2.1.104). Catalysed by pyruvate dehydrogenase E1 component subunit alpha: 116921652; pyruvate dehydrogenase E1 component subunit beta: Pdhb; dihydrolipoyl dehydrogenase: 116925843; pyruvate dehydrogenase E2 component (dihydrolipoyllysine-residue acetyltransferase): muc.
(4) Enzyme N6-(dihydrolipoyl)lysine <=> Enzyme N6-(lipoyl)lysine. Enzyme N6-(dihydrolipoyl)lysine + NAD+ <=> Enzyme N6-(lipoyl)lysine + NADH + H+ (R07618, EC 1.8.1.4). Catalysed by dihydrolipoyl dehydrogenase: 116925843.

Glycine cleavage system (module M00621, complete in this genome)
(1) Glycine + Lipoylprotein <=> [Protein]-S8-aminomethyldihydrolipoyllysine + CO2 (R03425, EC 1.4.4.2). Catalysed by glycine cleavage system P protein (glycine dehydrogenase): 116924904.
(2) [Protein]-S8-aminomethyldihydrolipoyllysine + Tetrahydrofolate <=> Dihydrolipoylprotein + 5,10-Methylenetetrahydrofolate + Ammonia (R04125, EC 2.1.2.10). Catalysed by glycine cleavage system T protein (aminomethyltransferase): 116918679.
(3) Dihydrolipoylprotein <=> Lipoylprotein. Dihydrolipoylprotein + NAD+ <=> Lipoylprotein + NADH + H+ (R03815, EC 1.8.1.4). Catalysed by dihydrolipoyl dehydrogenase: 116925843.
(4) From the substrate of step 2: Glycine + Tetrahydrofolate => Ammonia + 5,10-Methylenetetrahydrofolate. Glycine + Tetrahydrofolate + NAD+ <=> 5,10-Methylenetetrahydrofolate + Ammonia + CO2 + NADH + H+ (R01221, EC 1.4.1.27). Catalysed by glycine cleavage system P protein (glycine dehydrogenase): 116924904; dihydrolipoyl dehydrogenase: 116925843; glycine cleavage system T protein (aminomethyltransferase): 116918679; glycine cleavage system H protein: ppl (116923242).

Lipoic acid biosynthesis, animals and bacteria, octanoyl-ACP => dihydrolipoyl-H => dihydrolipoyl-E2 (module M00883, complete in this genome)
(1) Octanoyl-[acp] => [Glycine cleavage system H]-N6-octanoyl-L-lysine. Octanoyl-[acp] + Glycine cleavage system H <=> [Glycine cleavage system H]-N6-octanoyl-L-lysine + Acyl-carrier protein (R12428, EC 2.3.1.181). Catalysed by lipoyl(octanoyl) transferase 2: Lipt2 (116919413).
(2) [Glycine cleavage system H]-N6-octanoyl-L-lysine => Dihydrolipoylprotein. [Glycine cleavage system H]-N6-octanoyl-L-lysine + [Fe-S] cluster scaffold protein carrying a [4Fe-4S]2+ cluster + 2 S-Adenosyl-L-methionine + 2 Reduced [2Fe-2S] ferredoxin + 8 H+ <=> Dihydrolipoylprotein + [Fe-S] cluster scaffold protein + 2 Hydrogen sulfide + 4 Fe2+ + 2 L-Methionine + 2 5'-Deoxyadenosine + 2 Oxidized [2Fe-2S] ferredoxin (R12424, EC 2.8.1.8). Catalysed by lipoyl synthase: Las (116936686).
(3) Dihydrolipoylprotein => Enzyme N6-(dihydrolipoyl)lysine. Dihydrolipoylprotein + Lipoyl-carrier protein E2 <=> Glycine cleavage system H + Enzyme N6-(dihydrolipoyl)lysine (R12432, EC 2.3.1.204). Catalysed by lipoyltransferase 1: Lipt1 (116917177).

Lipoic acid biosynthesis, plants and bacteria, octanoyl-ACP => dihydrolipoyl-E2/H (module M00881, partly present)
(1) Octanoyl-[acp] => [Lipoyl-carrier protein E2]-N6-octanoyl-L-lysine. Octanoyl-[acp] + Lipoyl-carrier protein E2 <=> [Lipoyl-carrier protein E2]-N6-octanoyl-L-lysine + Acyl-carrier protein (R12427, EC 2.3.1.181). Catalysed by lipoyltransferase 1: Lipt1.
(2) [Lipoyl-carrier protein E2]-N6-octanoyl-L-lysine => Enzyme N6-(dihydrolipoyl)lysine. [Lipoyl-carrier protein E2]-N6-octanoyl-L-lysine + [Fe-S] cluster scaffold protein carrying a [4Fe-4S]2+ cluster + 2 S-Adenosyl-L-methionine + 2 Reduced [2Fe-2S] ferredoxin + 8 H+ <=> Enzyme N6-(dihydrolipoyl)lysine + [Fe-S] cluster scaffold protein + 2 Hydrogen sulfide + 4 Fe2+ + 2 L-Methionine + 2 5'-Deoxyadenosine + 2 Oxidized [2Fe-2S] ferredoxin (R12423, EC 2.8.1.8). Catalysed by lipoyl synthase: Las.
(3) From the substrate of step 1: Octanoyl-[acp] => [Glycine cleavage system H]-N6-octanoyl-L-lysine. Reaction R12428 (Lipt2), as in step 1 of module M00883.
(4) [Glycine cleavage system H]-N6-octanoyl-L-lysine => Dihydrolipoylprotein. Reaction R12424 (Las), as in step 2 of module M00883.

Further reactions
* Links Enzyme N6-(dihydrolipoyl)lysine + 2-Methylpropanoyl-CoA and [Dihydrolipoyllysine-residue (2-methylpropanoyl)transferase] S-(2-methylpropanoyl)dihydrolipoyllysine. 2-Methylpropanoyl-CoA + Enzyme N6-(dihydrolipoyl)lysine <=> CoA + [Dihydrolipoyllysine-residue (2-methylpropanoyl)transferase] S-(2-methylpropanoyl)dihydrolipoyllysine (R02662, EC 2.3.1.168). Catalysed by 2-oxoisovalerate dehydrogenase E2 component (dihydrolipoyl transacylase): Dbct (116921901).
* Links Enzyme N6-(dihydrolipoyl)lysine + (S)-2-Methylbutanoyl-CoA and [Dihydrolipoyllysine-residue (2-methylpropanoyl)transferase] S-(2-methylbutanoyl)dihydrolipoyllysine. (S)-2-Methylbutanoyl-CoA + Enzyme N6-(dihydrolipoyl)lysine <=> CoA + [Dihydrolipoyllysine-residue (2-methylpropanoyl)transferase] S-(2-methylbutanoyl)dihydrolipoyllysine (R03174, EC 2.3.1.168). Catalysed by 2-oxoisovalerate dehydrogenase E2 component (dihydrolipoyl transacylase): Dbct.
* Links Enzyme N6-(dihydrolipoyl)lysine + 3-Methylbutanoyl-CoA and [Dihydrolipoyllysine-residue (2-methylpropanoyl)transferase] S-(3-methylbutanoyl)dihydrolipoyllysine. 3-Methylbutanoyl-CoA + Enzyme N6-(dihydrolipoyl)lysine <=> CoA + [Dihydrolipoyllysine-residue (2-methylpropanoyl)transferase] S-(3-methylbutanoyl)dihydrolipoyllysine (R04097, EC 2.3.1.168). Catalysed by 2-oxoisovalerate dehydrogenase E2 component (dihydrolipoyl transacylase): Dbct.
* 2-Oxoglutarate + Thiamin diphosphate => 3-Carboxy-1-hydroxypropyl-ThPP. 2-Oxoglutarate + Thiamin diphosphate <=> 3-Carboxy-1-hydroxypropyl-ThPP + CO2 (R00621, EC 1.2.4.2). Catalysed by 2-oxoglutarate dehydrogenase E1 component: Nc73EF (116921387).
* 3-Carboxy-1-hydroxypropyl-ThPP + Enzyme N6-(lipoyl)lysine <=> [Dihydrolipoyllysine-residue succinyltransferase] S-succinyldihydrolipoyllysine + Thiamin diphosphate (R03316, EC 1.2.4.2). Catalysed by 2-oxoglutarate dehydrogenase E1 component: Nc73EF.
* Links Thiamin diphosphate + 3-Methyl-2-oxobutanoic acid and 2-Methyl-1-hydroxypropyl-ThPP. 3-Methyl-2-oxobutanoic acid + Thiamin diphosphate <=> 2-Methyl-1-hydroxypropyl-ThPP + CO2 (R07599, EC 1.2.4.4). Catalysed by 2-oxoisovalerate dehydrogenase E1 component subunit alpha: BckdhA (116928769); 2-oxoisovalerate dehydrogenase E1 component subunit beta: BckdhB (116924860).
* Links 2-Methyl-1-hydroxypropyl-ThPP + Enzyme N6-(lipoyl)lysine and Thiamin diphosphate + [Dihydrolipoyllysine-residue (2-methylpropanoyl)transferase] S-(2-methylpropanoyl)dihydrolipoyllysine. 2-Methyl-1-hydroxypropyl-ThPP + Enzyme N6-(lipoyl)lysine <=> [Dihydrolipoyllysine-residue (2-methylpropanoyl)transferase] S-(2-methylpropanoyl)dihydrolipoyllysine + Thiamin diphosphate (R07600, EC 1.2.4.4). Catalysed by 2-oxoisovalerate dehydrogenase E1 component subunit alpha: BckdhA; 2-oxoisovalerate dehydrogenase E1 component subunit beta: BckdhB.
* Links Thiamin diphosphate + 4-Methyl-2-oxopentanoate and 3-Methyl-1-hydroxybutyl-ThPP. 4-Methyl-2-oxopentanoate + Thiamin diphosphate <=> 3-Methyl-1-hydroxybutyl-ThPP + CO2 (R07601, EC 1.2.4.4). Catalysed by 2-oxoisovalerate dehydrogenase E1 component subunit alpha: BckdhA; 2-oxoisovalerate dehydrogenase E1 component subunit beta: BckdhB.
* Links 3-Methyl-1-hydroxybutyl-ThPP + Enzyme N6-(lipoyl)lysine and Thiamin diphosphate + [Dihydrolipoyllysine-residue (2-methylpropanoyl)transferase] S-(3-methylbutanoyl)dihydrolipoyllysine. 3-Methyl-1-hydroxybutyl-ThPP + Enzyme N6-(lipoyl)lysine <=> [Dihydrolipoyllysine-residue (2-methylpropanoyl)transferase] S-(3-methylbutanoyl)dihydrolipoyllysine + Thiamin diphosphate (R07602, EC 1.2.4.4). Catalysed by 2-oxoisovalerate dehydrogenase E1 component subunit alpha: BckdhA; 2-oxoisovalerate dehydrogenase E1 component subunit beta: BckdhB.
* Links Thiamin diphosphate + (S)-3-Methyl-2-oxopentanoic acid and 2-Methyl-1-hydroxybutyl-ThPP. (S)-3-Methyl-2-oxopentanoic acid + Thiamin diphosphate <=> 2-Methyl-1-hydroxybutyl-ThPP + CO2 (R07603, EC 1.2.4.4). Catalysed by 2-oxoisovalerate dehydrogenase E1 component subunit alpha: BckdhA; 2-oxoisovalerate dehydrogenase E1 component subunit beta: BckdhB.
* Links 2-Methyl-1-hydroxybutyl-ThPP + Enzyme N6-(lipoyl)lysine and Thiamin diphosphate + [Dihydrolipoyllysine-residue (2-methylpropanoyl)transferase] S-(2-methylbutanoyl)dihydrolipoyllysine. 2-Methyl-1-hydroxybutyl-ThPP + Enzyme N6-(lipoyl)lysine <=> [Dihydrolipoyllysine-residue (2-methylpropanoyl)transferase] S-(2-methylbutanoyl)dihydrolipoyllysine + Thiamin diphosphate (R07604, EC 1.2.4.4). Catalysed by 2-oxoisovalerate dehydrogenase E1 component subunit alpha: BckdhA; 2-oxoisovalerate dehydrogenase E1 component subunit beta: BckdhB.
* Thiamin diphosphate + 2-Oxoadipate => 4-Carboxy-1-hydroxybutyryl-ThPP. 2-Oxoadipate + Thiamin diphosphate <=> 4-Carboxy-1-hydroxybutyryl-ThPP + CO2 (R13166, EC 1.2.4.-). Catalysed by 2-oxoadipate dehydrogenase E1 component: 116926291.
* 4-Carboxy-1-hydroxybutyryl-ThPP + Enzyme N6-(lipoyl)lysine <=> [Dihydrolipoyllysine-residue succinyltransferase] S-glutaryldihydrolipoyllysine + Thiamin diphosphate (R13167, EC 1.2.4.-). Catalysed by 2-oxoadipate dehydrogenase E1 component: 116926291.
* [Dihydrolipoyllysine-residue succinyltransferase] S-glutaryldihydrolipoyllysine => Enzyme N6-(dihydrolipoyl)lysine + Glutaryl-CoA. Glutaryl-CoA + Enzyme N6-(dihydrolipoyl)lysine <=> CoA + [Dihydrolipoyllysine-residue succinyltransferase] S-glutaryldihydrolipoyllysine (R02571, EC 2.3.1.61). Catalysed by 2-oxoglutarate dehydrogenase E2 component (dihydrolipoamide succinyltransferase): 116915995.
* [Dihydrolipoyllysine-residue succinyltransferase] S-succinyldihydrolipoyllysine => Succinyl-CoA + Enzyme N6-(dihydrolipoyl)lysine. Succinyl-CoA + Enzyme N6-(dihydrolipoyl)lysine <=> CoA + [Dihydrolipoyllysine-residue succinyltransferase] S-succinyldihydrolipoyllysine (R02570, EC 2.3.1.61). Catalysed by 2-oxoglutarate dehydrogenase E2 component (dihydrolipoamide succinyltransferase): 116915995.
* Lipoyl-AMP => Enzyme N6-(lipoyl)lysine. Lipoyl-AMP + Lipoyl-carrier protein E2 <=> Enzyme N6-(lipoyl)lysine + AMP (R12450). Catalysed by lipoyltransferase 1: Lipt1.

Modules complete in this genome
* Glycine cleavage system (M00621)
* Pyruvate oxidation, pyruvate => acetyl-CoA (M00307)
* Lipoic acid biosynthesis, eukaryotes, octanoyl-ACP => dihydrolipoyl-H (M00882)
* Lipoic acid biosynthesis, animals and bacteria, octanoyl-ACP => dihydrolipoyl-H => dihydrolipoyl-E2 (M00883)
